# Degradation of flavonoids - Salinispora arenicola
KEGG pathway saq00946
Organism: Salinispora arenicola (Prokaryotes > Bacteria > Actinomycetota > Salinispora)
Derived from the reference map by orthology, which does not show that the pathway is active here.
Class: Metabolism > Biosynthesis of other secondary metabolites

Flavonoids are polyphenolic compounds with the C6-C3-C6 skeleton structure. Natural flavonoids, including their O-glycoside and C-glycoside forms, are synthesized as plant secondary metabolites and thus ubiquitously found in foods of plant origin. Because of the potential health benefits of dietary flavonoids, there has been much interest in characterizing the involvement of gut microbiome and identifying key metabolites and their interactions. For example, equol metabolized from soy products is known to have estrogenic activity.

[Reactions]
Daidzin => Daidzein. Daidzin + H2O <=> Daidzein + beta-D-Glucose (R13051, EC 3.2.1.21). Catalysed by beta-glucosidase: Sare_2600; beta-glucosidase: Sare_0390, Sare_1509.
Genistin => Genistein. Genistin + H2O <=> Genistein + beta-D-Glucose (R13052, EC 3.2.1.21). Catalysed by beta-glucosidase: Sare_2600; beta-glucosidase: Sare_0390, Sare_1509.
Isoquercitrin => Quercetin. Isoquercitrin + H2O <=> Quercetin + beta-D-Glucose (R13065, EC 3.2.1.21). Catalysed by beta-glucosidase: Sare_2600; beta-glucosidase: Sare_0390, Sare_1509.
Naringenin 7-O-beta-D-glucoside => Naringenin. Naringenin 7-O-beta-D-glucoside + H2O <=> Naringenin + beta-D-Glucose (R13081, EC 3.2.1.21). Catalysed by beta-glucosidase: Sare_2600; beta-glucosidase: Sare_0390, Sare_1509.

[Compounds on the reference map, across all species]
Oxaloacetate; Quercetin; Naringenin; 4-Hydroxyphenylacetate; Phloretin; Dihydrokaempferol; 3,4-Dihydroxyphenylacetate; Apigenin; Luteolin; Taxifolin; Phloretate; Phloroglucinol; Isoquercitrin; Rutin; Eriodictyol; Kaempferol; Genistein; Naringenin 7-O-beta-D-glucoside; Genistin; Naringin; Daidzein; Daidzin; 3,4-Dihydroxyphenylpropanoate; Puerarin; 4-Hydroxycinnamoylmethane; Equol; Dihydrogenistein; Alphitonin; Maesopsin; (R)-Dihydrodaidzein; (S)-Dihydrodaidzein; (3S,4R)-Tetrahydrodaidzein; O-Desmethylangolensin; 6'-Hydroxy-O-desmethylangolensin; 3-Hydroxyphloretin; 5,7,8-Trihydroxy-2-(4-hydroxyphenyl)-2,3-dihydro-4H-chromen-4-one; (2E,4E)-2,4-Dihydroxy-4-[6-(4-hydroxyphenyl)-2,4-dioxodihydro-2H-pyran-3(4H)-ylidene]but-2-enoate; 5-(4-Hydroxyphenyl)-3-oxovalero-delta-lactone; 5-Hydroxy-5-(4-hydroxyphenyl)-3-oxopentanoate; 4-Hydroxy-4-(4-hydroxyphenyl)-butan-2-one

[Related pathways]
Citrate cycle (TCA cycle)
